Organism: Brunnivagina elsteri CCALA 953. Proteins placed by automatic annotation (unreviewed entries).

Member: magnesium-protoporphyrin IX monomethyl ester (oxidative) cyclase (EC 1.14.13.81). Genes: acsF (CK510_14480, A0A2A2THZ4), acsF (CK510_09220, A0A2A2TKW3)
  Mg-protoporphyrin IX 13-monomethyl ester + 3 NADPH + 3 O2 + 2 H(+) = 3,8-divinyl protochlorophyllide a + 3 NADP(+) + 5 H2O [RHEA:33235]

Pathway: chlorophyll biosynthesis (light-independent) (porphyrin-containing compound metabolism) in Brunnivagina elsteri CCALA 953.
